inositol diphosphates biosynthesis

Organism: Catharanthus roseus
Source: CroseusCyc enzyme list, placed on PMN pathways by enzyme name (computationally predicted pathway/genome database)

Reactions in order:
1. ATP + D-myo-inositol 1,3,4,5,6-pentakisphosphate => ADP + phytate + H+ (EC 2.7.1.158; RXN-7163)
   enzyme: inositol-1,3,4,5,6-pentakisphosphate 2-kinase, encoded by CRO_124988, CRO_127822
2. ATP + phytate => ADP + 1D-myoinositol 5-diphosphate 1,2,3,4,6-pentakisphosphate (EC 2.7.4.21; 2.7.1.152-RXN)
   enzyme: inositol hexakisphosphate kinase, encoded by CRO_137840
3. 1D-myoinositol 5-diphosphate 1,2,3,4,6-pentakisphosphate + ATP => 3,5-bisdiphosphoinositol-1D-myo-inositol 2,3,4,6-tetrakisphosphate + ADP (EC 2.7.4.24; RXN-10979)
   no enzyme is linked to this step in the database
4. ATP + phytate => ADP + 1D-myo-inositol 1-diphosphate 2,3,4,5,6-pentakisphosphate (EC 2.7.4.24; RXN-10972)
   enzyme: inositol hexakisphosphate 1-kinase, encoded by CRO_137840
   follows step 1
5. 1D-myo-inositol 1-diphosphate 2,3,4,5,6-pentakisphosphate + ATP => 1D-myo-inositol 1,5-bis(diphosphate) 2,3,4,6-tetrakisphosphate + ADP (EC 2.7.4.21, 2.7.4.24; RXN-10974)
   enzyme: 1-diphosphoinositol pentakisphosphate 5-kinase, encoded by CRO_137840
6. ATP + phytate + H+ => ADP + 1D-myo-inositol 3-diphosphate 1,2,4,5,6-pentakisphosphate (EC 2.7.4; RXN-10971)
   no enzyme is linked to this step in the database
   follows step 1
7. 1D-myo-inositol 3-diphosphate 1,2,4,5,6-pentakisphosphate + ATP => 3,5-bisdiphosphoinositol-1D-myo-inositol 2,3,4,6-tetrakisphosphate + ADP + H+ (EC 2.7.4.24; RXN-10973)
   no enzyme is linked to this step in the database
8. 1D-myoinositol 5-diphosphate 1,2,3,4,6-pentakisphosphate + ATP => 1D-myo-inositol 1,5-bis(diphosphate) 2,3,4,6-tetrakisphosphate + ADP (EC 2.7.4.24; 2.7.4.24-RXN)
   enzyme: 5-diphosphoinositol-pentakisphosphate 1-kinase, encoded by CRO_137840
   follows step 2
9. ATP + D-myo-inositol 1,3,4,5,6-pentakisphosphate => a diphospho-1D-myo-inositol tetrakisphosphate + ADP (EC 2.7.1; RXN-4941)
   no enzyme is linked to this step in the database

Genes (3): CRO_124988, CRO_127822, CRO_137840

Identifier: PWY-6369
Synonyms: diphosphorylated inositol polyphosphates biosynthesis; inositol pyrophosphates biosynthesis
Pathway class: Cyclitol Biosynthesis
Evidence in the reference record: computational

Summary (from the reference record of this pathway):
In the early 1990s, two groups working independently discovered a novel subgroup of the inositol phosphate signaling family in which diphosphate groups are added to D-myo-inositol 1,3,4,5,6-pentakisphosphate and 1D-myo-inositol 1,2,3,4,5,6-hexakisphosphate [PMID 8440693, 8382679], forming compounds that are now known as "inositol pyrophosphates" or "diphosphoinositol polyphosphates" [PMID 16429326]. These molecules have been reported to be involved in the regulation of vesicle trafficking [PMID 12391334], transcription [PMID 12828642], chemotaxis [PMID 13678580], telomere maintenance [PMID 15561716, 15665079], apoptosis [PMID 15533939, 11337497], and DNA repair [PMID 11851397], and to mediate environmental stress responses [PMID 11956213, 15316027, 15342793, 15936174].

The concentration of the molecules appear to be tightly regulated with an extremely rapid turnover [PMID 19326391]. By inhibiting the enzymes that remove the pyrophosphate groups (encoded by NUDT3, NUDT4, NUDT10 and NUDT11) it was possible to calculate that their cellular pools were normally turning over at least 10 times every 40 min [PMID 8343137].

The pathway that leads to the biosynthesis of inositol pyrophosphates has been illucidated. Two main classes of enzymes are involved in yeast and mammals: 5-kinases (encoded in mammals by IP6K1, IP6K2 and IP6K3, and in yeast by KcsI) [PMID 10574768, 11502751] and 1/3 kinases (encoded in mammals by PPIP5K1 and PPIP5K2 and in yeast by Vip1) [PMID 17412958, 18981179].

All of these enzymes can phosphorylate 1D-myo-inositol 1,2,3,4,5,6-hexakisphosphate, generating either 1D-myoinositol 5-diphosphate 1,2,3,4,6-pentakisphosphate (in the case of IP6K) or a mixture of 1D-myo-inositol 1-diphosphate 2,3,4,5,6-pentakisphosphate and 1D-myo-inositol 3-diphosphate 1,2,4,5,6-pentakisphosphate (in the case of PPIP5K). These compounds, which contain a single pyrophosphate, are also known simply as InsP7. In addition, each enzyme class can continue to phosphorylate the product of the other enzyme class, resulting in a mixture of 1D-myo-inositol 1,5-bis(diphosphate) 2,3,4,6-tetrakisphosphate and 3,5-bisdiphosphoinositol-1D-myo-inositol 2,3,4,6-tetrakisphosphate, also known as InsP8 [PMID 18981179].

Another inositol pyrophosphate that is found in cells is a diphospho-1D-myo-inositol tetrakisphosphate, whose exact stereomeric structure has not been defined yet. This compound is synthesized from D-myo-inositol 1,3,4,5,6-pentakisphosphate by the three IP6K [PMID 10827188], as well as the inositol 1,3,4,6-tetrakisphosphate 5-kinase (IPMK) [PMID 11226235].
